Pathway: Folate transport and metabolism - Amycolatopsis albispora
KEGG pathway aab04981
Organism: Amycolatopsis albispora (Prokaryotes > Bacteria > Actinomycetota > Amycolatopsis)
Genes are placed on KEGG's reference pathway by orthology. The organism may not use every step.
Class: Organismal Systems > Digestive system

## Genes
A4R43_24955: 5-formyltetrahydrofolate cyclo-ligase [K01934; EC 6.3.3.2]
A4R43_12930: dihydrofolate reductase [K00287; EC 1.5.1.3]
A4R43_09650: serine hydroxymethyltransferase [K00600; EC 2.1.2.1]
A4R43_19145: serine hydroxymethyltransferase [K00600; EC 2.1.2.1]
glyA (A4R43_26895): serine hydroxymethyltransferase [K00600; EC 2.1.2.1]
A4R43_12935: thymidylate synthase [K00560; EC 2.1.1.45]
A4R43_06115: homocysteine S-methyltransferase [K00547; EC 2.1.1.10]
A4R43_10880: methionine synthase [K00548; EC 2.1.1.13]
A4R43_40915: methionine synthase [K00548; EC 2.1.1.13]
